Acetyl-CoA biosynthesis in Teichococcus coralli

Class: Metabolic intermediate biosynthesis. Proteins placed by automatic annotation (unreviewed entries).

Sub-pathway: acetyl-CoA from acetate
Step 1 of 2: acetate kinase (EC 2.7.2.1). Genes: ackA (E0493_22170, A0A845BJ19)
  acetate + ATP = acetyl phosphate + ADP [RHEA:11352]
